# Purine metabolism - Lentisphaerae bacterium WC36
KEGG pathway lbac00230
Organism: Lentisphaerae bacterium WC36 (Prokaryotes > Bacteria > Lentisphaerota > unclassified Lentisphaerota)
Projected from a reference pathway through KEGG orthologs, so not all of it need apply to this organism.
Only part of this genome's gene assignments is listed here.
Class: Metabolism > Nucleotide metabolism

Guanine ribonucleotide biosynthesis, IMP => GDP,GTP (module M00050, partly present):
(1) IMP => Xanthosine 5'-phosphate. IMP + NAD+ + H2O <=> Xanthosine 5'-phosphate + NADH + H+ (R01130, EC 1.1.1.205). Catalysed by IMP dehydrogenase: guaB (LJT99_03460).
(2) Xanthosine 5'-phosphate => GMP. ATP + Xanthosine 5'-phosphate + Ammonia <=> AMP + Diphosphate + GMP (R01230, EC 6.3.5.2). Catalysed by GMP synthase (glutamine-hydrolysing): guaA (LJT99_11650). Alternatively: ATP + Xanthosine 5'-phosphate + L-Glutamine + H2O <=> AMP + Diphosphate + GMP + L-Glutamate (R01231, EC 6.3.5.2). Catalysed by GMP synthase (glutamine-hydrolysing): guaA.
(3) GMP <=> GDP. ATP + GMP <=> ADP + GDP (R00332, EC 2.7.4.8). Catalysed by guanylate kinase: gmk (LJT99_00235).
(4) GDP <=> GTP. Reaction R00330.

Further reactions:
  5-Phosphoribosylamine => 5'-Phosphoribosylglycinamide. ATP + 5-Phosphoribosylamine + Glycine <=> ADP + Orthophosphate + 5'-Phosphoribosylglycinamide (R04144, EC 6.3.4.13). Catalysed by phosphoribosylamine---glycine ligase: purD (LJT99_06365).
  5'-Phosphoribosylglycinamide => 5'-Phosphoribosyl-N-formylglycinamide. 10-Formyltetrahydrofolate + 5'-Phosphoribosylglycinamide <=> Tetrahydrofolate + 5'-Phosphoribosyl-N-formylglycinamide (R04325, EC 2.1.2.2). Catalysed by phosphoribosylglycinamide/phosphoribosylaminoimidazolecarboxamide formyltransferase: LJT99_00410.
  5'-Phosphoribosyl-N-formylglycinamide => 2-(Formamido)-N1-(5'-phosphoribosyl)acetamidine. ATP + 5'-Phosphoribosyl-N-formylglycinamide + L-Glutamine + H2O <=> ADP + Orthophosphate + 2-(Formamido)-N1-(5'-phosphoribosyl)acetamidine + L-Glutamate (R04463, EC 6.3.5.3). Catalysed by phosphoribosylformylglycinamidine synthase subunit PurQ / glutaminase: purQ (LJT99_05200).
  2-(Formamido)-N1-(5'-phosphoribosyl)acetamidine => Aminoimidazole ribotide. ATP + 2-(Formamido)-N1-(5'-phosphoribosyl)acetamidine <=> ADP + Orthophosphate + Aminoimidazole ribotide (R04208, EC 6.3.3.1). Catalysed by phosphoribosylformylglycinamidine cyclo-ligase: purM (LJT99_09865).
  5-Carboxyamino-1-(5-phospho-D-ribosyl)imidazole <=> 1-(5-Phospho-D-ribosyl)-5-amino-4-imidazolecarboxylate (R07405, EC 5.4.99.18). Catalysed by 5-(carboxyamino)imidazole ribonucleotide mutase: purE (LJT99_12780).
  1-(5'-Phosphoribosyl)-5-amino-4-(N-succinocarboxamide)-imidazole <=> 1-(5'-Phosphoribosyl)-5-amino-4-imidazolecarboxamide. 1-(5'-Phosphoribosyl)-5-amino-4-(N-succinocarboxamide)-imidazole <=> Fumarate + 1-(5'-Phosphoribosyl)-5-amino-4-imidazolecarboxamide (R04559, EC 4.3.2.2). Catalysed by adenylosuccinate lyase: purB (LJT99_15680).
  1-(5'-Phosphoribosyl)-5-amino-4-imidazolecarboxamide => 1-(5'-Phosphoribosyl)-5-formamido-4-imidazolecarboxamide. 10-Formyltetrahydrofolate + 1-(5'-Phosphoribosyl)-5-amino-4-imidazolecarboxamide <=> Tetrahydrofolate + 1-(5'-Phosphoribosyl)-5-formamido-4-imidazolecarboxamide (R04560, EC 2.1.2.3). Catalysed by phosphoribosylglycinamide/phosphoribosylaminoimidazolecarboxamide formyltransferase: LJT99_00410.
  N6-(1,2-Dicarboxyethyl)-AMP => AMP. N6-(1,2-Dicarboxyethyl)-AMP <=> Fumarate + AMP (R01083, EC 4.3.2.2). Catalysed by adenylosuccinate lyase: purB.
  Hypoxanthine => IMP. IMP + Diphosphate <=> Hypoxanthine + 5-Phospho-alpha-D-ribose 1-diphosphate (R01132, EC 2.4.2.8). Catalysed by hypoxanthine phosphoribosyltransferase: hpt (LJT99_05800).
  Xanthine => Xanthosine 5'-phosphate. Xanthosine 5'-phosphate + Diphosphate <=> Xanthine + 5-Phospho-alpha-D-ribose 1-diphosphate (R02142, EC 2.4.2.8). Catalysed by hypoxanthine phosphoribosyltransferase: hpt.
  ATP => AMP. ATP + H2O <=> AMP + Diphosphate (R00087, EC 3.6.1.9). Catalysed by nucleoside triphosphate diphosphatase: mazG (LJT99_15465).
  Guanine => GMP. GMP + Diphosphate <=> Guanine + 5-Phospho-alpha-D-ribose 1-diphosphate (R01229, EC 2.4.2.8). Catalysed by hypoxanthine phosphoribosyltransferase: hpt.
  dGTP => dGMP. dGTP + H2O <=> dGMP + Diphosphate (R01855, EC 3.6.1.-). Catalysed by XTP/dITP diphosphohydrolase: rdgB (LJT99_14200).
  dGMP <=> dGDP. ATP + dGMP <=> ADP + dGDP (R02090, EC 2.7.4.8). Catalysed by guanylate kinase: gmk.
  N6-Succino-2-amino-2'-deoxyadenylate => dZMP. N6-Succino-2-amino-2'-deoxyadenylate <=> dZMP + Fumarate (R12851, EC 4.3.2.2). Catalysed by adenylosuccinate lyase: purB.
  dZMP => dZDP. dZMP + ATP <=> dZDP + ADP (R12852, EC 2.7.4.8). Catalysed by guanylate kinase: gmk.
  GTP => GMP. GTP + H2O <=> GMP + Diphosphate (R00426, EC 3.6.1.9). Catalysed by nucleoside triphosphate diphosphatase: mazG.
  ITP => IMP. ITP + H2O <=> IMP + Diphosphate (R00720, EC 3.6.1.66). Catalysed by XTP/dITP diphosphohydrolase: rdgB; nucleoside triphosphate diphosphatase: mazG.
  XTP => Xanthosine 5'-phosphate. XTP + H2O <=> Xanthosine 5'-phosphate + Diphosphate (R02720, EC 3.6.1.66). Catalysed by XTP/dITP diphosphohydrolase: rdgB.
  dITP => 2'-Deoxyinosine 5'-phosphate. dITP + H2O <=> 2'-Deoxyinosine 5'-phosphate + Diphosphate (R03531, EC 3.6.1.66). Catalysed by XTP/dITP diphosphohydrolase: rdgB.
  Sulfate => Adenylyl sulfate. ATP + Sulfate <=> Diphosphate + Adenylyl sulfate (R00529, EC 2.7.7.4). Catalysed by sulfate adenylyltransferase subunit 1: cysN (LJT99_13770); sulfate adenylyltransferase subunit 2: cysD (LJT99_13765).
